Organism: Bradyrhizobium daqingense. Proteins placed by automatic annotation (unreviewed entries).

Member: pyrroloquinoline-quinone synthase (EC 1.3.3.11). Genes: pqqC (IQ17_03651, A0A562L9I3)
  6-(2-amino-2-carboxyethyl)-7,8-dioxo-1,2,3,4,7,8-hexahydroquinoline-2,4-dicarboxylate + 3 O2 = pyrroloquinoline quinone + 2 H2O2 + 2 H2O + H(+) [RHEA:10692]
Member: PqqA peptide cyclase (EC 1.21.98.4). Genes: pqqE (IQ17_03653, A0A562L9I5)
  [PQQ precursor protein] + S-adenosyl-L-methionine = E-Y cross-linked-[PQQ precursor protein] + 5'-deoxyadenosine + L-methionine + H(+) [RHEA:56836]
Other members. Genes: pqqD (IQ17_03652, A0A562L9N8), pqqB (IQ17_03650, A0A562L9U7)

Pathway: pyrroloquinoline quinone biosynthesis (cofactor biosynthesis) in Bradyrhizobium daqingense.
